Organism: Calamus simplicifolius
Source: MapMan bin assignment (PLAZA 5.0)

Factor (1):
CALSI_Maker00038260

Factor (1):
CALSI_Maker00009583

MapMan bin: Photosynthesis > photophosphorylation > cytochrome b6/f complex > assembly > CCS cytochrome f/c6 maturation system (system II)
Identifier: 1.1.2.9.2
Parent bin: Photosynthesis > photophosphorylation > cytochrome b6/f complex > assembly
Child terms with annotated genes: Photosynthesis > photophosphorylation > cytochrome b6/f complex > assembly > CCS cytochrome f/c6 maturation system (system II) > assembly factor (Ccs1/CcsB) (1); Photosynthesis > photophosphorylation > cytochrome b6/f complex > assembly > CCS cytochrome f/c6 maturation system (system II) > assembly factor (Ccs5/CcdA) (1)
